RNA polymerase in Salinisphaera LB1

Genome GCF_003177035.1 (Gammaproteobacteria); 7 of 16 orthologous groups present.

- RpoA, DNA-directed RNA polymerase, alpha subunit/40 kD subunit (COG0202): SALB1_RS02975 (WP_109992509.1, 328 aa)
- RpoB, DNA-directed RNA polymerase, beta subunit/140 kD subunit (COG0085): SALB1_RS03135 (WP_109992534.1, 1360 aa)
- RpoD, DNA-directed RNA polymerase, sigma subunit (sigma70/sigma32) (COG0568): SALB1_RS01915 (WP_304572135.1, 291 aa), SALB1_RS02630 (WP_255414478.1, 608 aa)
- RpoE, DNA-directed RNA polymerase specialized sigma subunit, sigma24 family (COG1595): SALB1_RS01110 (WP_109995211.1, 198 aa), SALB1_RS02335 (WP_109992398.1, 188 aa), SALB1_RS11620 (WP_109994023.1, 167 aa), SALB1_RS13560 (WP_109994346.1, 191 aa)
- RpoN, DNA-directed RNA polymerase specialized sigma subunit, sigma54 homolog (COG1508): SALB1_RS11200 (WP_109993949.1, 484 aa)
- RpoZ, DNA-directed RNA polymerase, subunit K/omega (COG1758): SALB1_RS02020 (WP_109992342.1, 103 aa)
- FliA, DNA-directed RNA polymerase specialized sigma subunit (COG1191): SALB1_RS09010 (WP_109993558.1, 237 aa)
Not found in this genome: RpoC (COG0086), RpoE (COG3343), RpoEps (COG5503), RpoF (COG1460), RPB5 (COG2012), RPB7 (COG1095), RPB9 (COG1594), RPB11 (COG1761), RPC10 (COG1996)
